Pathway: Phenylalanine metabolism - Pedobacter roseus
KEGG pathway proe00360
Organism: Pedobacter roseus (Prokaryotes > Bacteria > Bacteroidota > Pedobacter)
Projected from a reference pathway through KEGG orthologs, so not all of it need apply to this organism.
Class: Metabolism > Amino acid metabolism

## Reactions
- Phenylacetyl-CoA => 2-(1,2-Epoxy-1,2-dihydrophenyl)acetyl-CoA. Phenylacetyl-CoA + Oxygen + NADPH + H+ <=> 2-(1,2-Epoxy-1,2-dihydrophenyl)acetyl-CoA + H2O + NADP+ (R09838, EC 1.14.13.149). Catalysed by ring-1,2-phenylacetyl-CoA epoxidase subunit PaaE: H9L23_26005.
- (3S)-3-Hydroxyadipyl-CoA => 3-Oxoadipyl-CoA. (3S)-3-Hydroxyadipyl-CoA + NAD+ <=> 3-Oxoadipyl-CoA + NADH + H+ (R06941, EC 1.1.1.157). Catalysed by 3-hydroxybutyryl-CoA dehydrogenase: H9L23_11390.
- Phenylpyruvate <=> L-Phenylalanine. L-Phenylalanine + 2-Oxoglutarate <=> Phenylpyruvate + L-Glutamate (R00694, EC 2.6.1.1, 2.6.1.9). Catalysed by aspartate aminotransferase: H9L23_13640, H9L23_19695, H9L23_08740; histidinol-phosphate aminotransferase: hisC (H9L23_04540).
- D-Phenylalanine => Phenylpyruvate. D-Phenylalanine + H2O + Quinone <=> Phenylpyruvate + Ammonia + Hydroquinone (R01374, EC 1.4.5.1). Catalysed by D-amino-acid dehydrogenase: H9L23_06910.
- Phenylpyruvate => 2-Hydroxyphenylacetate. Phenylpyruvate + Oxygen <=> 2-Hydroxyphenylacetate + CO2 (R01372, EC 1.13.11.27). Catalysed by 4-hydroxyphenylpyruvate dioxygenase: hppD (H9L23_04060).
- L-Phenylalanine => 2-Phenylacetamide. L-Phenylalanine + Oxygen <=> 2-Phenylacetamide + CO2 (R00698, EC 1.11.1.21). Catalysed by catalase-peroxidase: katG (H9L23_01395).
- L-Phenylalanine => L-Tyrosine. Tetrahydrobiopterin + L-Phenylalanine + Oxygen <=> Dihydrobiopterin + L-Tyrosine + H2O (R01795, EC 1.14.16.1). Catalysed by phenylalanine-4-hydroxylase: H9L23_04105.
